CRISPR-Cas system in Leclercia adecarboxylata USDA-ARS-USMARC-60222

Genome GCF_001518835.1 (Gammaproteobacteria); 6 of 46 orthologous groups present.

- Cas9, CRISPR-Cas system type-II protein Cas9 (COG3513): APT61_RS19790 (WP_059308852.1, 337 aa)
- Cas3f, CRISPR-Cas type I-F system-associated endonuclease/helicase Cas3f, fused to Cas2 domain (COG5932): APT61_RS16750 (WP_059308553.1, 1088 aa)
- Cas5f, CRISPR-Cas system type I-F effector complex subunit Cas5f/Csy2,  RAMP superfamily (COG5933): APT61_RS16740 (WP_059308551.1, 308 aa)
- Cas6f, CRISPR-Cas system endoribonuclease Cas6f/Csy4, RAMP superfamily (COG5935): APT61_RS16730 (WP_032616962.1, 184 aa)
- Cas7f, CRISPR-Cas system type I-F effector complex subunit Cas7f/Csy3,  RAMP superfamily (COG5936): APT61_RS16735 (WP_059308550.1, 331 aa)
- Cas8f, CRISPR-Cas system type I-F effector complex large subunit Cas8f (COG5943): APT61_RS16745 (WP_059308552.1, 438 aa)
Not found in this genome: Cas3 (COG1203), Csm5 (COG1332), Cmr4 (COG1336), Csm3 (COG1337), Cas2 (COG1343), Cas10 (COG1353), Cmr1 (COG1367), Csm2 (COG1421), Cas4 (COG1468), Csx1 (COG1517), Cas1 (COG1518), Csm4 (COG1567), Cas6 (COG1583), Cmr6 (COG1604), Cas5 (COG1688), Cmr3 (COG1769), Cas7 (COG1857), Cas3 (COG2254), Cmr5 (COG3337), Csa3 (COG3415), Cas7 (COG3649), Csm6 (COG4006), Cas4 (COG4343), Cas6a (COG5551), Cas10d (COG5930), Cas12a (COG5931), Cas6e (COG5934), Cas8a4 (COG5937), Cas8b1 (COG5938), Cas8b2 (COG5939), Cas8b3 (COG5940), Cas8c (COG5941), Cas8e (COG5942), Cas8g1 (COG5944), Csb1gr7 (COG5945), Csb5gr5 (COG5946), Csc1gr5 (COG5947), Csc2gr7 (COG5948), Cse2gr11 (COG5949), Csx10gr5 (COG5950)
